Malonyl-CoA biosynthesis in Saccharomyces pastorianus

Class: Lipid metabolism. Proteins placed by automatic annotation (unreviewed entries).

Sub-pathway: malonyl-CoA from acetyl-CoA
Step 1 of 1: biotin carboxylase (EC 6.3.4.14); acetyl-CoA carboxylase (EC 6.4.1.2). Genes: HFA1_1 (GRS66_004112, A0A6C1DYA4), ACC1_1 (GRS66_004549, A0A6C1DZP6), HFA1_2 (GRS66_010018, A0A6C1EE30), ACC1_2 (GRS66_010473, A0A6C1EFC3)
  N(6)-biotinyl-L-lysyl-[protein] + hydrogencarbonate + ATP = N(6)-carboxybiotinyl-L-lysyl-[protein] + ADP + phosphate + H(+) [RHEA:13501]
  hydrogencarbonate + acetyl-CoA + ATP = malonyl-CoA + ADP + phosphate + H(+) [RHEA:11308]
